Isopentenyl diphosphate biosynthesis via DXP pathway in Yoonia maritima

Class: Isoprenoid biosynthesis. Proteins placed by automatic annotation (unreviewed entries).

Sub-pathway: isopentenyl diphosphate from 1-deoxy-D-xylulose 5-phosphate
Step 1 of 6: 1-deoxy-D-xylulose-5-phosphate reductoisomerase (EC 1.1.1.267). Genes: dxr (CLV80_101354, A0A2T0W4V0)
  2-C-methyl-D-erythritol 4-phosphate + NADP(+) = 1-deoxy-D-xylulose 5-phosphate + NADPH + H(+) [RHEA:13717]
Step 3 of 6: 4-(cytidine 5'-diphospho)-2-C-methyl-D-erythritol kinase (EC 2.7.1.148). Genes: ispE (CLV80_11360, A0A2T0VUN7)
  4-CDP-2-C-methyl-D-erythritol + ATP = 4-CDP-2-C-methyl-D-erythritol 2-phosphate + ADP + H(+) [RHEA:18437]
Step 4 of 6: 2-C-methyl-D-erythritol 2,4-cyclodiphosphate synthase (EC 4.6.1.12); 2-C-methyl-D-erythritol 4-phosphate cytidylyltransferase (EC 2.7.7.60). Genes: ispDF (CLV80_101439, A0A2T0W525)
  4-CDP-2-C-methyl-D-erythritol 2-phosphate = 2-C-methyl-D-erythritol 2,4-cyclic diphosphate + CMP [RHEA:23864]
  2-C-methyl-D-erythritol 4-phosphate + CTP + H(+) = 4-CDP-2-C-methyl-D-erythritol + diphosphate [RHEA:13429]
Step 5 of 6: (E)-4-hydroxy-3-methylbut-2-enyl-diphosphate synthase (flavodoxin) (EC 1.17.7.3). Genes: ispG (CLV80_103203, A0A2T0W1N3)
  (2E)-4-hydroxy-3-methylbut-2-enyl diphosphate + oxidized [flavodoxin] + H2O + 2 H(+) = 2-C-methyl-D-erythritol 2,4-cyclic diphosphate + reduced [flavodoxin] [RHEA:43604]
Step 6 of 6: 4-hydroxy-3-methylbut-2-enyl diphosphate reductase (EC 1.17.7.4). Genes: ispH (CLV80_110137, A0A2T0VWA9)
  isopentenyl diphosphate + 2 oxidized [2Fe-2S]-[ferredoxin] + H2O = (2E)-4-hydroxy-3-methylbut-2-enyl diphosphate + 2 reduced [2Fe-2S]-[ferredoxin] + 2 H(+) [RHEA:24488]
  dimethylallyl diphosphate + 2 oxidized [2Fe-2S]-[ferredoxin] + H2O = (2E)-4-hydroxy-3-methylbut-2-enyl diphosphate + 2 reduced [2Fe-2S]-[ferredoxin] + 2 H(+) [RHEA:24825]
